L-methionine biosynthesis via de novo pathway in Streptococcus urinalis 2285-97

Class: Amino-acid biosynthesis. Proteins placed by automatic annotation (unreviewed entries).

Sub-pathway: L-homoserine from L-aspartate
Step 1 of 3: aspartate kinase (EC 2.7.2.4). Genes: STRUR_1845 (G5KDA2)
  L-aspartate + ATP = 4-phospho-L-aspartate + ADP [RHEA:23776]
Step 2 of 3: aspartate-semialdehyde dehydrogenase (EC 1.2.1.11). Genes: asd (STRUR_1231, G5KG70)
  L-aspartate 4-semialdehyde + phosphate + NADP(+) = 4-phospho-L-aspartate + NADPH + H(+) [RHEA:24284]
Step 3 of 3: homoserine dehydrogenase (EC 1.1.1.3). Genes: STRUR_1044 (G5KFN7)
  L-homoserine + NADP(+) = L-aspartate 4-semialdehyde + NADPH + H(+) [RHEA:15761]
